Biosynthesis of various plant secondary metabolites - Pontibacillus sp. HMF3514
KEGG pathway pof00999
Organism: Pontibacillus sp. HMF3514 (Prokaryotes > Bacteria > Bacilli > Pontibacillus)
The steps and any description are KEGG's general ones. This genome's genes are matched to them by orthology.
Class: Metabolism > Biosynthesis of other secondary metabolites

Reactions
* L-Methionine => S-Adenosyl-L-methionine. Orthophosphate + Diphosphate + S-Adenosyl-L-methionine <=> ATP + L-Methionine + H2O (R00177, EC 2.5.1.6). Catalysed by S-adenosylmethionine synthetase: GS400_15460.
* cis-beta-D-Glucosyl-2-hydroxycinnamate => cis-2-Hydroxycinnamate. cis-beta-D-Glucosyl-2-hydroxycinnamate + H2O <=> cis-2-Hydroxycinnamate + D-Glucose (R04998, EC 3.2.1.21). Catalysed by beta-glucosidase: GS400_17480; beta-glucosidase: GS400_05635, GS400_17255.
* 3-Dehydroshikimate => 3,5-Dehydroshikimate. 3-Dehydroshikimate + NADP+ <=> 3,5-Dehydroshikimate + NADPH + H+ (R12885, EC 1.1.1.25). Catalysed by shikimate dehydrogenase: aroE (GS400_13980).
